Organism: Glutamicibacter soli. Proteins placed by automatic annotation (unreviewed entries).

Sub-pathway: CoA from (R)-pantothenate
Step 1 of 5: pantothenate kinase (EC 2.7.1.33). Genes: coaA (C1H84_10830, A0A365YFD6)
  (R)-pantothenate + ATP = (R)-4'-phosphopantothenate + ADP + H(+) [RHEA:16373]
Step 3 of 5: phosphopantothenoylcysteine decarboxylase (EC 4.1.1.36); phosphopantothenate--cysteine ligase (CTP) (EC 6.3.2.5). Genes: coaBC (C1H84_00660, A0A365YMC8)
  N-[(R)-4-phosphopantothenoyl]-L-cysteine + H(+) = (R)-4'-phosphopantetheine + CO2 [RHEA:16793]
  (R)-4'-phosphopantothenate + L-cysteine + CTP = N-[(R)-4-phosphopantothenoyl]-L-cysteine + CMP + diphosphate + H(+) [RHEA:19397]
Step 4 of 5: pantetheine-phosphate adenylyltransferase (EC 2.7.7.3). Genes: coaD (C1H84_14365, A0A365YC67)
  (R)-4'-phosphopantetheine + ATP + H(+) = 3'-dephospho-CoA + diphosphate [RHEA:19801]
Step 5 of 5: dephospho-CoA kinase (EC 2.7.1.24). Genes: coaE (C1H84_01950, A0A365YQ58)
  3'-dephospho-CoA + ATP = ADP + CoA + H(+) [RHEA:18245]

Pathway: coenzyme A biosynthesis (cofactor biosynthesis) in Glutamicibacter soli.
